Ether lipid biosynthesis in Drosophila mojavensis

Class: Glycerolipid metabolism. Proteins placed by automatic annotation (unreviewed entries).

Member: alkylglycerone-phosphate synthase (EC 2.5.1.26). Genes: Dmoj\GI20890 (Dmoj_GI20890, B4KP39)
  a long chain fatty alcohol + a 1-acylglycerone 3-phosphate = a 1-O-alkylglycerone 3-phosphate + a long-chain fatty acid + H(+) [RHEA:36171]
